# Phytohormone action > ethylene

Organism: Cucumis sativus L.
Source: MapMan bin assignment (PLAZA 5.0)

Phytohormone action > ethylene > biosynthesis (13):
CsaV3_2G025850, CsaV3_6G015400, CsaV3_6G037780, CsaV3_UNG054460, CsaV3_4G028040, CsaV3_4G009080, CsaV3_4G006090, CsaV3_2G013900, CsaV3_6G000890, CsaV3_2G001540, CsaV3_6G048630, CsaV3_6G044400, CsaV3_UNG115910

Phytohormone action > ethylene > perception and signal transduction (23):
CsaV3_1G030250, CsaV3_1G042150, CsaV3_1G042580, CsaV3_2G002930, CsaV3_2G007790, CsaV3_2G009260, CsaV3_2G011320, CsaV3_2G028560, CsaV3_2G028600, CsaV3_2G032070, CsaV3_3G012390, CsaV3_3G028680, CsaV3_3G046430, CsaV3_4G004700, CsaV3_4G005380, CsaV3_4G029700, CsaV3_4G035580, CsaV3_6G004610, CsaV3_6G039650, CsaV3_7G029600, CsaV3_UNG137050, CsaV3_UNG146120, CsaV3_UNG218480

Identifier: 11.5
Parent bin: Phytohormone action
Child terms with annotated genes: Phytohormone action > ethylene > biosynthesis (13); Phytohormone action > ethylene > perception and signal transduction (23)
